Organism: Petrocella atlantisensis. Proteins placed by automatic annotation (unreviewed entries).

Sub-pathway: IMP from hypoxanthine
Step 1 of 1: hypoxanthine phosphoribosyltransferase (EC 2.4.2.8). Genes: hprT (PATL70BA_2212, A0A3P7PY66)
  GMP + diphosphate = guanine + 5-phospho-alpha-D-ribose 1-diphosphate [RHEA:25424]
  IMP + diphosphate = hypoxanthine + 5-phospho-alpha-D-ribose 1-diphosphate [RHEA:17973]

Pathway: IMP biosynthesis via salvage pathway (purine metabolism) in Petrocella atlantisensis.
